Organism: Pseudomonas laurentiana. Proteins placed by automatic annotation (unreviewed entries).

Member: 2-oxoglutarate dioxygenase (ethylene-forming) (EC 1.13.12.19); 2-oxoglutarate/L-arginine monooxygenase/decarboxylase (succinate-forming) (EC 1.14.20.7). Genes: G3O07_11260 (A0A6I5RR46)
  2-oxoglutarate + O2 + 2 H(+) = ethene + 3 CO2 + H2O [RHEA:31523]
  L-arginine + 2-oxoglutarate + O2 = guanidine + L-glutamate 5-semialdehyde + succinate + CO2 [RHEA:31535]

Pathway: ethylene biosynthesis via 2-oxoglutarate (alkene biosynthesis) in Pseudomonas laurentiana.
